Organism: Phyllostachys edulis
Source: MapMan bin assignment (PLAZA 5.0)

Genes assigned to this bin (2):
- PH02Gene13529
- PH02Gene13531

MapMan bin: Solute transport > carrier-mediated transport > APC superfamily > proton:urea symporter (DUR)
Identifier: 24.2.3.7
Parent bin: Solute transport > carrier-mediated transport > APC superfamily
